Tricarboxylic acid cycle in Henriciella mobilis

Class: Carbohydrate metabolism. Proteins placed by automatic annotation (unreviewed entries).

Sub-pathway: isocitrate from oxaloacetate
Step 1 of 2: citrate synthase (unknown stereospecificity) (EC 2.3.3.16); citrate (Si)-synthase (EC 2.3.3.1). Genes: gltA (D1223_11840, A0A399R9J9), D1223_06505 (A0A399RIC2)
  oxaloacetate + acetyl-CoA + H2O = citrate + CoA + H(+) [RHEA:16845]
Step 2 of 2: aconitate hydratase (EC 4.2.1.3); 2-methylisocitrate dehydratase (EC 4.2.1.99). Genes: acnA (D1223_08855, A0A399RKC2)
  citrate = D-threo-isocitrate [RHEA:10336]
  (2S,3R)-3-hydroxybutane-1,2,3-tricarboxylate = 2-methyl-cis-aconitate + H2O [RHEA:17941]

Sub-pathway: succinate from succinyl-CoA (ligase route)
Step 1 of 1: succinate--CoA ligase (ADP-forming) (EC 6.2.1.5); succinate--CoA ligase (GDP-forming) (EC 6.2.1.4). Genes: sucD (D1223_06650, A0A399RKR5)
  succinate + ATP + CoA = succinyl-CoA + ADP + phosphate [RHEA:17661]
  GTP + succinate + CoA = succinyl-CoA + GDP + phosphate [RHEA:22120]
Step 1 of 1: succinate--CoA ligase (ADP-forming) (EC 6.2.1.5); succinate--CoA ligase (GDP-forming) (EC 6.2.1.4); malate--CoA ligase (EC 6.2.1.9). Genes: sucC (D1223_06660, A0A399RJZ6)
  succinate + ATP + CoA = succinyl-CoA + ADP + phosphate [RHEA:17661]
  GTP + succinate + CoA = succinyl-CoA + GDP + phosphate [RHEA:22120]
  (S)-malate + ATP + CoA = (S)-malyl-CoA + ADP + phosphate [RHEA:26193]

Sub-pathway: fumarate from succinate (eukaryal route)
Step 1 of 1: succinate dehydrogenase (EC 1.3.5.1). Genes: D1223_06750 (A0A399RIG3)
  a quinone + succinate = fumarate + a quinol [RHEA:40523]

Sub-pathway: (S)-malate from fumarate
Step 1 of 1: fumarate hydratase (EC 4.2.1.2). Genes: fumC (D1223_01280, A0A399RLG4)
  (S)-malate = fumarate + H2O [RHEA:12460]

Not placed at a step:
Other members. Genes: sdhD (D1223_06755, A0A399RJ09)
